Tetrahydrobiopterin biosynthesis in Sapajus apella

Class: Cofactor biosynthesis. Proteins placed by automatic annotation (unreviewed entries).

Sub-pathway: tetrahydrobiopterin from 7,8-dihydroneopterin triphosphate
Step 1 of 3: 6-pyruvoyltetrahydropterin synthase (EC 4.2.3.12). Genes: PTS (A0A6J3IGC0)
  7,8-dihydroneopterin 3'-triphosphate = 6-pyruvoyl-5,6,7,8-tetrahydropterin + triphosphate + H(+) [RHEA:22048]
